Oxidoreductases: acting on a peroxide as acceptor (EC 1.11) in the metabolic network seed_Seed196627_4 of Corynebacterium glutamicum (strain ATCC 13032 / DSM 20300 / JCM 1318 / BCRC 11384 / CCUG 27702 / LMG 3730 / NBRC 12168 / NCIMB 10025 / NRRL B-2784 / 534)

- hydrogen peroxide reductase (thioredoxin) (rxn09296): H2O2 + Thioredoxin => trdox + 2 H2O [cytoplasm]. Genes: peg.2874 or peg.2985. EC 1.11.1.-
- hydrogen-peroxide:hydrogen-peroxide oxidoreductase (rxn00006): 2 H2O2 => O2 + 2 H2O [cytoplasm]. Genes: peg.290. EC 1.11.1.6, 1.11.1.21
